Xylan Metabolism in Lysinimicrobium flavum NBRC 109391
Subsystem of EMBL GEMs Lysinimicrobium flavum NBRC 109391, a genome-scale metabolic model of Lysinimicrobium flavum NBRC 109391. It holds 4 reactions and 2 genes.
The model file names no subsystems; reactions are grouped by the subsystem or pathway that their identifiers have in BiGG, VMH, KEGG or MetaCyc, so a group may be only a fragment of its pathway.

- H2O + Xylan (4 backbone units, 1 glcur side chain) <=> D-Glucuronate + Xylotetraose in the cytosol. Alpha-glucuronidase, de-branching xylan, no gene assigned.
- 3 H2O + Xylotetraose <=> 4 D-Xylose in the cytosol. Exo-xylosidase, encoded by WP_062293098.1 or WP_062294172.1.
- 2 H2O + Xylotriose <=> 3 D-Xylose in the cytosol. Exo-xylosidase, encoded by WP_062293098.1 or WP_062294172.1.
- H2O + Xylobiose <=> 2 D-Xylose in the cytosol. Exo-xylosidase, encoded by WP_062293098.1 or WP_062294172.1.